Osmoregulated periplasmic glucan (OPG) biosynthesis in Litoreibacter meonggei

Class: Glycan metabolism. Proteins placed by automatic annotation (unreviewed entries).

Other members. Genes: BCF46_2451 (A0A497VDW4)
